Fatty acid beta-oxidation in Acrocarpospora macrocephala

Class: Lipid metabolism. Proteins placed by automatic annotation (unreviewed entries).

Member: 3-hydroxyacyl-CoA dehydrogenase (EC 1.1.1.35). Genes: Amac_007220 (A0A5M3WDI6)
  a (3S)-3-hydroxyacyl-CoA + NAD(+) = a 3-oxoacyl-CoA + NADH + H(+) [RHEA:22432]
